# Pentose and glucuronate interconversions - Aeribacillus composti
KEGG pathway acop00040
Organism: Aeribacillus composti (Prokaryotes > Bacteria > Bacilli > Aeribacillus)
Projected from a reference pathway through KEGG orthologs, so not all of it need apply to this organism.
Class: Metabolism > Carbohydrate metabolism

Reactions:
- Xylitol <=> D-Xylulose. Xylitol + NAD+ <=> D-Xylulose + NADH + H+ (R01896, EC 1.1.1.14). Catalysed by L-iditol 2-dehydrogenase: RI196_16940, RI196_16950, RI196_01270, RI196_02585.
- D-Xylulose <=> D-Xylulose 5-phosphate. ATP + D-Xylulose <=> ADP + D-Xylulose 5-phosphate (R01639, EC 2.7.1.17). Catalysed by xylulokinase: xylB (RI196_17195), xylB (RI196_03095).
- D-Glucose 1-phosphate => UDP-glucose. UTP + D-Glucose 1-phosphate <=> Diphosphate + UDP-glucose (R00289, EC 2.7.7.9). Catalysed by UTP--glucose-1-phosphate uridylyltransferase: galU (RI196_17335).
- D-Mannonate <=> 2-Dehydro-3-deoxy-D-gluconate. D-Mannonate <=> 2-Dehydro-3-deoxy-D-gluconate + H2O (R05606, EC 4.2.1.8). Catalysed by mannonate dehydratase: RI196_10095.
- L-Xylulose <=> L-Xylulose 1-phosphate. ATP + L-Xylulose <=> ADP + L-Xylulose 1-phosphate (R01902, EC 2.7.1.5). Catalysed by rhamnulokinase: rhaB (RI196_01450), RI196_03125.
- D-Xylose => D-Xylonolactone. D-Xylose + NAD+ <=> D-Xylonolactone + NADH + H+ (R01429, EC 1.1.1.121, 1.1.1.175). Catalysed by D-xylose 1-dehydrogenase (NADP+, D-xylono-1,5-lactone-forming): RI196_17190, RI196_02215.
- 2,5-Dioxopentanoate => 2-Oxoglutarate. 2,5-Dioxopentanoate + NAD+ + H2O <=> 2-Oxoglutarate + NADH + H+ (R11768, EC 1.2.1.-). Catalysed by alpha-ketoglutaric semialdehyde dehydrogenase: RI196_10075.
- D-Xylose => D-Xylonolactone. D-Xylose + NADP+ <=> D-Xylonolactone + NADPH + H+ (R01430, EC 1.1.1.179). Catalysed by D-xylose 1-dehydrogenase (NADP+, D-xylono-1,5-lactone-forming): RI196_17190, RI196_02215.
- D-Xylose <=> D-Xylulose (R01432, EC 5.3.1.5). Catalysed by xylose isomerase: xylA (RI196_17200).
- D-Ribulose 5-phosphate <=> D-Xylulose 5-phosphate (R01529, EC 5.1.3.1). Catalysed by ribulose-phosphate 3-epimerase: rpe (RI196_10945), RI196_18170, rpe (RI196_01420).
- D-Ribitol 5-phosphate <=> D-Ribulose 5-phosphate. D-Ribitol 5-phosphate + NADP+ <=> D-Ribulose 5-phosphate + NADPH + H+ (R01525, EC 1.1.1.405). Catalysed by ribitol-5-phosphate 2-dehydrogenase (NADP+): RI196_14780.
- D-Arabinose <=> D-Ribulose (R01577, EC 5.3.1.3). Catalysed by L-fucose/D-arabinose isomerase: RI196_03130.
- D-Ribulose <=> D-Ribulose 5-phosphate. ATP + D-Ribulose <=> ADP + D-Ribulose 5-phosphate (R01526, EC 2.7.1.16, 2.7.1.47). Catalysed by L-ribulokinase: RI196_14785, RI196_03135; D-ribulokinase: RI196_01395.
- D-Ribulose 1-phosphate <=> Glycerone phosphate + Glycolaldehyde (R12696, EC 4.1.2.17). Catalysed by L-fuculose-phosphate aldolase: RI196_03120.
- L-Ribulose <=> L-Ribulose 5-phosphate. ATP + L-Ribulose <=> ADP + L-Ribulose 5-phosphate (R02439, EC 2.7.1.16). Catalysed by L-ribulokinase: RI196_14785, RI196_03135.
